# MAPK signaling pathway - plant - Sesamum indicum (sesame)
KEGG pathway sind04016
Organism: Sesamum indicum (sesame) (Eukaryotes > Plants > Eudicots > Sesame family)
Genes are placed on KEGG's reference pathway by orthology. The organism may not use every step.
Class: Environmental Information Processing > Signal transduction

Mitogen-activated protein kinase (MAPK) cascades, the evolutionarily conserved signaling modules in all eukaryotes, serve in transducing extracellular signals to the nucleus or cytoplasm for appropriate cellular responses, including cell division, differentiation, programmed cell death, and adaption to various stresses. In plant, several cascades are triggered by different biotic and abiotic stress stimuli such as pathogen infection, wounding, low temperature, drought, osmotic shock, high salinity, and reactive oxygen species. MAPK pathways also play pivotal roles in processes such as hormonal and developmental signaling. Multiple functional pathways initiated from distinct receptors often share the same kinase components while maintaining their signaling specificity. In contrast to those of animals and fungi, all the plant MAPK genes that have been reported belong to extracellular signal-regulated kinase (ERK) subfamily.

[Interactions and regulation (reference wiring, genes placed by orthology)]
- The complex of FLS2 group (FLS2, 105162157 [FLS2], 105159517 [FLS2], 105162159 [FLS2], 105172069 [FLS2], 105162156 [FLS2], 105177666 [FLS2], 105179504 [FLS2]) + 105169199 [BAK1]/105172594 [BAK1] indirectly activates 105159501 [MEKK1].
- 105159501 [MEKK1] activates MKK2/105173645 [MKK2] by phosphorylation.
- MKK2/105173645 [MKK2] activates 105172918 [MPK4]/105164062 [MPK4]/105173151 [MPK4] by phosphorylation.
- 105172918 [MPK4]/105164062 [MPK4]/105173151 [MPK4] inhibits 105172575 [MEKK2] by phosphorylation.
- 105172918 [MPK4]/105164062 [MPK4]/105173151 [MPK4] activates MKS1/105179693 [MKS1] by phosphorylation.
- MKS1/105179693 [MKS1] activates WRKY25/105161503 [WRKY33]/110012813 [WRKY33].
- The complex of 105159501 [MEKK1] + FLS2 group + 105169199 [BAK1]/105172594 [BAK1] indirectly activates 105159501 [MEKK1].
- MKK5 activates 105159501 [MEKK1] and MPK3/105159496 [MPK6]/105176511 [MPK6] by phosphorylation.
- MPK3/105159496 [MPK6]/105176511 [MPK6] activates VIP1/105179533 [VIP1] and ACS1 group (ACS1, 105164055 [ACS1_2_6], 105158273 [ACS1_2_6], 105171944 [ACS1_2_6], 105171945 [ACS1_2_6]) by phosphorylation.
- MPK3/105159496 [MPK6]/105176511 [MPK6] indirectly activates WRKY27/WRKY22/105164227 [WRKY29].
- VIP1/105179533 [VIP1] induces expression of 105169342 [PR1] group (105169342 [PR1], 105172616 [PR1], 105172617 [PR1], 105172650 [PR1], 105172653 [PR1], 105172292 [PR1], 105172652 [PR1]).
- 105170110 [OXI1] indirectly activates NDPK2 group (NDPK2, NDPK3, 105179899 [ndk], 105173245 [ndk]), MPK3/105159496 [MPK6]/105176511 [MPK6] and NP3.
- NP3 activates MKK5 by phosphorylation.
- NDPK2 group activates MPK3/105159496 [MPK6]/105176511 [MPK6] by phosphorylation.
- RTH/105176386 [TMEM222] activates ERS1 group (ERS1, ETR1, 105158440 [ETR], 105171681 [ETR]).
- ERS1 group activates 105174217 [CTR1]/105179535 [CTR1].
- 105174217 [CTR1]/105179535 [CTR1] indirectly inhibits 105161379 [EIN2].
- 105174217 [CTR1]/105179535 [CTR1] inhibits 105158498 [MKK9]/105165861 [MKK9] by phosphorylation.
- 105158498 [MKK9]/105165861 [MKK9] activates MPK3/105159496 [MPK6]/105176511 [MPK6] by phosphorylation.
- MPK3/105159496 [MPK6]/105176511 [MPK6] activates EIL2 group (EIL2, EIL3, 105163760 [EIN3], 105172207 [EIN3], 105171184 [EIN3]) by phosphorylation.
- EIL2 group induces expression of LOC105158452 group (LOC105158452, 105161291 [ERF1], LOC105163408, 105167788 [ERF1], 105167789 [ERF1], LOC105171710, LOC105167791).
- MKK3 activates 105166093 [MPK1_2]/105159261 [MPK1_2]/105179061 [MPK7_14] by phosphorylation.
- 105166093 [MPK1_2]/105159261 [MPK1_2]/105179061 [MPK7_14] indirectly induces expression of 105169342 [PR1] group.
- MKK3 activates 105159496 [MPK6]/105176511 [MPK6] by phosphorylation.
- 105159496 [MPK6]/105176511 [MPK6] inhibits 105165158 [MYC2]/105164397 [MYC2]/105174042 [MYC2] by phosphorylation.
- XRN4 indirectly inhibits 105155632 [EBF1_2]/105162122 [EBF1_2]/105164578 [EBF1_2].
- 105155632 [EBF1_2]/105162122 [EBF1_2]/105164578 [EBF1_2] inhibits EIL2 group by ubiquitination.
- RCAR3 group (RCAR3, 105156159 [PYL], 105160848 [PYL], 105161511 [PYL], 105157838 [PYL], 105164677 [PYL], 105167852 [PYL], 105167014 [PYL], 105173092 [PYL], 105174608 [PYL], 105176038 [PYL], 105179132 [PYL], 105173573 [PYL]) inhibits 105160372 [PP2C] group (105160372 [PP2C], 105159104 [PP2C], 105160949 [PP2C], 105157779 [PP2C], 105161886 [PP2C], 105164646 [PP2C], 105163885 [PP2C], 105166736 [PP2C], 105178942 [PP2C], 105179138 [PP2C], 105172841 [PP2C], 105163292 [PP2C], 105171935 [PP2C]).
- 105160372 [PP2C] group inhibits OST1 group (OST1, SNRK2.7, 105169119 [SNRK2], 105176115 [SNRK2], 105172554 [SNRK2], 105177680 [SNRK2]) by dephosphorylation.
- OST1 group indirectly activates 105169068 [MAPKKK17_18]/105175152 [MAPKKK17_18]/105176762 [MAPKKK17_18].
- 105169068 [MAPKKK17_18]/105175152 [MAPKKK17_18]/105176762 [MAPKKK17_18] activates MKK3.
- MKK2/105173645 [MKK2] activates 105172918 [MPK4] group (105172918 [MPK4], 105164062 [MPK4], 105173151 [MPK4], 105159496 [MPK6], 105176511 [MPK6]) by phosphorylation.
- RBOHA group (RBOHA, 105165460 [RBOH], 105173719 [RBOH], 105161955 [RBOH], 105164049 [RBOH]) indirectly induces expression of 105170110 [OXI1].
- EPF1/105158930 [EPF1_2] activates 105160562 [ER]/105155317 [ER]/105164605 [ER].
- 105160562 [ER]/105155317 [ER]/105164605 [ER] activates YDA/105160460 [YDA]/105166689 [YDA].
- YDA/105160460 [YDA]/105166689 [YDA] activates MKK5 by phosphorylation.
- MPK3/105159496 [MPK6]/105176511 [MPK6] inhibits SPCH/105166727 [SPCH] by phosphorylation.

[Genes]
- FLS2 (105167308): LRR receptor-like serine/threonine-protein kinase FLS2 [K13420; EC 2.7.11.1]
- 105162157: probable LRR receptor-like serine/threonine-protein kinase At3g47570 [K13420; EC 2.7.11.1]
- 105159517: probable LRR receptor-like serine/threonine-protein kinase At3g47570 [K13420; EC 2.7.11.1]
- 105162159: probable LRR receptor-like serine/threonine-protein kinase At3g47570 [K13420; EC 2.7.11.1]
- 105172069: probable LRR receptor-like serine/threonine-protein kinase At3g47570 [K13420; EC 2.7.11.1]
- 105162156: LRR receptor-like serine/threonine-protein kinase FLS2 [K13420; EC 2.7.11.1]
- 105177666: probable LRR receptor-like serine/threonine-protein kinase At3g47570 [K13420; EC 2.7.11.1]
- 105179504: probable LRR receptor-like serine/threonine-protein kinase At3g47570 [K13420; EC 2.7.11.1]
- 105169199: BRASSINOSTEROID INSENSITIVE 1-associated receptor kinase 1 [K13416; EC 2.7.10.1, 2.7.11.1]
- 105172594: BRASSINOSTEROID INSENSITIVE 1-associated receptor kinase 1 [K13416; EC 2.7.10.1, 2.7.11.1]
- 105159501: mitogen-activated protein kinase kinase kinase 1 isoform X1 [K13414; EC 2.7.11.25]
- 105173645: mitogen-activated protein kinase kinase 2-like [K20603; EC 2.7.12.2]
- MKK2 (105161887): mitogen-activated protein kinase kinase 2 [K20603; EC 2.7.12.2]
- 105172918: mitogen-activated protein kinase homolog MMK2 isoform X1 [K20600; EC 2.7.11.24]
- 105164062: mitogen-activated protein kinase homolog MMK2 [K20600; EC 2.7.11.24]
- 105173151: mitogen-activated protein kinase homolog MMK2-like [K20600; EC 2.7.11.24]
- 105172575: mitogen-activated protein kinase kinase kinase 1 [K20605; EC 2.7.11.25]
- 105179693: protein MKS1 [K20725]
- MKS1 (105178108): protein MKS1 [K20725]
- 105161503: LOW QUALITY PROTEIN: probable WRKY transcription factor 33 [K13424]
- WRKY25 (105163923): probable WRKY transcription factor 25 [K13424]
- 110012813: probable WRKY transcription factor 33 [K13424]
- MKK5 (105157897): mitogen-activated protein kinase kinase 5 [K13413; EC 2.7.12.2]
- MPK3 (105170343): mitogen-activated protein kinase 3 [K20536; EC 2.7.11.24]
- 105159496: mitogen-activated protein kinase homolog MMK1 [K14512; EC 2.7.11.24]
- 105176511: LOW QUALITY PROTEIN: mitogen-activated protein kinase homolog MMK1 [K14512; EC 2.7.11.24]
- VIP1 (105159593): LOW QUALITY PROTEIN: transcription factor VIP1-like [K20557]
- 105179533: transcription factor VIP1 [K20557]
- 105169342: pathogenesis-related protein 1A-like [K13449]
- 105172616: basic form of pathogenesis-related protein 1-like [K13449]
- 105172617: basic form of pathogenesis-related protein 1-like [K13449]
- 105172650: basic form of pathogenesis-related protein 1-like [K13449]
- 105172653: pathogenesis-related leaf protein 6-like [K13449]
- 105172292: basic form of pathogenesis-related protein 1-like [K13449]
- 105172652: basic form of pathogenesis-related protein 1-like [K13449]
- WRKY27 (105160423): probable WRKY transcription factor 27 isoform X2 [K13425]
- WRKY22 (105173039): WRKY transcription factor 22 [K13425]
- 105164227: probable WRKY transcription factor 29 [K13426]
- 105164055: 1-aminocyclopropane-1-carboxylate synthase [K20772; EC 4.4.1.14]
- 105158273: 1-aminocyclopropane-1-carboxylate synthase [K20772; EC 4.4.1.14]
- ACS1 (105173022): 1-aminocyclopropane-1-carboxylate synthase 1 [K20772; EC 4.4.1.14]
- 105171944: 1-aminocyclopropane-1-carboxylate synthase-like [K20772; EC 4.4.1.14]
- 105171945: 1-aminocyclopropane-1-carboxylate synthase [K20772; EC 4.4.1.14]
- 105170110: serine/threonine-protein kinase OXI1 [K20714; EC 2.7.11.1]
- NDPK2 (105158075): nucleoside diphosphate kinase 2, chloroplastic [K00940; EC 2.7.4.6]
- NDPK3 (105159148): nucleoside diphosphate kinase 3 [K00940; EC 2.7.4.6]
- 105179899: nucleoside diphosphate kinase 1-like [K00940; EC 2.7.4.6]
- 105173245: nucleoside diphosphate kinase B [K00940; EC 2.7.4.6]
- NP3 (105156974): mitogen-activated protein kinase kinase kinase NPK1 [K20606; EC 2.7.11.25]
- MKK3 (105157215): mitogen-activated protein kinase kinase 3 [K20607; EC 2.7.12.2]
- 105166093: mitogen-activated protein kinase homolog NTF3 [K20535; EC 2.7.11.24]
- 105159261: mitogen-activated protein kinase homolog NTF3 [K20535; EC 2.7.11.24]
- 105179061: mitogen-activated protein kinase 7 [K20537; EC 2.7.11.24]
- 105158440: ethylene receptor 2 [K14509; EC 2.7.13.-]
- ERS1 (105163094): ethylene response sensor 1 [K14509; EC 2.7.13.-]
- ETR1 (105165511): ethylene receptor 1 [K14509; EC 2.7.13.-]
- 105171681: ethylene receptor 2 [K14509; EC 2.7.13.-]
- 105174217: LOW QUALITY PROTEIN: serine/threonine-protein kinase CTR1 [K14510; EC 2.7.11.1]
- 105179535: serine/threonine-protein kinase CTR1 [K14510; EC 2.7.11.1]
- RTH (105168833): protein RTE1-HOMOLOG [K20726]
- 105176386: protein REVERSION-TO-ETHYLENE SENSITIVITY1-like [K20726]
- 105164105: probable copper-transporting ATPase HMA5 [K17686; EC 7.2.2.8]
- 105164107: probable copper-transporting ATPase HMA5 [K17686; EC 7.2.2.8]
- 105163566: probable copper-transporting ATPase HMA5 isoform X1 [K17686; EC 7.2.2.8]
- RAN1 (105175894): copper-transporting ATPase RAN1 [K17686; EC 7.2.2.8]
- PAA1 (105169225): copper-transporting ATPase PAA1, chloroplastic [K17686; EC 7.2.2.8]
- 105164606: copper-transporting ATPase PAA2, chloroplastic [K17686; EC 7.2.2.8]
- 105158498: mitogen-activated protein kinase kinase 9-like [K20604; EC 2.7.12.2]
- 105165861: mitogen-activated protein kinase kinase 9 [K20604; EC 2.7.12.2]
- 105163760: protein ETHYLENE INSENSITIVE 3 [K14514]
- EIL2 (105170962): LOW QUALITY PROTEIN: protein ETHYLENE INSENSITIVE 3 [K14514]
- EIL3 (105171085): ETHYLENE INSENSITIVE 3-like 3 protein [K14514]
- 105172207: protein ETHYLENE INSENSITIVE 3-like [K14514]
- 105171184: LOW QUALITY PROTEIN: putative ETHYLENE INSENSITIVE 3-like 4 protein [K14514]
- 105161379: ethylene-insensitive protein 2 [K14513]
- 105155632: EIN3-binding F-box protein 1 [K14515]
- 105162122: EIN3-binding F-box protein 1-like [K14515]
- 105164578: EIN3-binding F-box protein 1-like isoform X1 [K14515]
- XRN4 (105172263): 5'-3' exoribonuclease 4 [K20553; EC 3.1.13.-]
- LOC105158452 (105158452): ethylene-responsive transcription factor 1B-like [K14516]
- 105161291: ethylene-responsive transcription factor 1B-like [K14516]
- LOC105163408 (105163408): ethylene-responsive transcription factor 1B-like [K14516]
- 105167788: ethylene-responsive transcription factor 1B-like [K14516]
- 105167789: ethylene-responsive transcription factor 1B-like [K14516]
- LOC105171710 (105171710): ethylene-responsive transcription factor 1B [K14516]
- LOC105167791 (105167791): ethylene-responsive transcription factor 1B-like isoform X1 [K14516]
- 105165158: transcription factor MYC4-like [K13422]
- 105164397: transcription factor MYC2-like [K13422]
- 105174042: transcription factor MYC2 [K13422]
- 105156159: LOW QUALITY PROTEIN: abscisic acid receptor PYR1-like [K14496]
- 105160848: abscisic acid receptor PYL4 [K14496]
- 105161511: abscisic acid receptor PYL4-like [K14496]
- 105157838: abscisic acid receptor PYL2-like [K14496]
- 105164677: abscisic acid receptor PYL2 [K14496]
- 105167852: abscisic acid receptor PYL12-like [K14496]
- RCAR3 (105166732): abscisic acid receptor PYL8 [K14496]
- 105167014: abscisic acid receptor PYL4-like [K14496]
- 105173092: abscisic acid receptor PYL9 [K14496]
- 105174608: abscisic acid receptor PYL4 [K14496]
- 105176038: abscisic acid receptor PYL2-like [K14496]
- 105179132: abscisic acid receptor PYL8 [K14496]
- 105173573: abscisic acid receptor PYL9 [K14496]
- 105160372: probable protein phosphatase 2C 51 [K14497; EC 3.1.3.16]
- 105159104: probable protein phosphatase 2C 8 isoform X1 [K14497; EC 3.1.3.16]
- 105160949: protein phosphatase 2C 37 [K14497; EC 3.1.3.16]
- 105157779: protein phosphatase 2C 16-like isoform X2 [K14497; EC 3.1.3.16]
- 105161886: probable protein phosphatase 2C 50 [K14497; EC 3.1.3.16]
- 105164646: probable protein phosphatase 2C 53 [K14497; EC 3.1.3.16]
- 105163885: probable protein phosphatase 2C 24 [K14497; EC 3.1.3.16]
- 105166736: probable protein phosphatase 2C 51 [K14497; EC 3.1.3.16]
- 105178942: probable protein phosphatase 2C 50 [K14497; EC 3.1.3.16]
- 105179138: probable protein phosphatase 2C 8 isoform X1 [K14497; EC 3.1.3.16]
- 105172841: probable protein phosphatase 2C 75 [K14497; EC 3.1.3.16]
- 105163292: protein phosphatase 2C 16-like [K14497; EC 3.1.3.16]
- 105171935: protein phosphatase 2C 37-like [K14497; EC 3.1.3.16]
- OST1 (105169578): serine/threonine-protein kinase SRK2E isoform X1 [K14498; EC 2.7.11.1]
- 105169119: serine/threonine-protein kinase SRK2A [K14498; EC 2.7.11.1]
- 105176115: serine/threonine-protein kinase SAPK7 [K14498; EC 2.7.11.1]
- SNRK2.7 (105178289): serine/threonine-protein kinase SAPK2 [K14498; EC 2.7.11.1]
- 105172554: serine/threonine-protein kinase SRK2A-like [K14498; EC 2.7.11.1]
- 105177680: serine/threonine-protein kinase SAPK10 [K14498; EC 2.7.11.1]
- 105169068: mitogen-activated protein kinase kinase kinase NPK1-like [K20716]
- 105175152: mitogen-activated protein kinase kinase kinase 2 [K20716]
- 105176762: mitogen-activated protein kinase kinase kinase NPK1-like [K20716]
- 105178686: catalase isozyme 1 [K03781; EC 1.11.1.6]
- 105158885: catalase isoform X1 [K03781; EC 1.11.1.6]
- 105155778: calmodulin-7 [K02183]
- 105158203: calmodulin [K02183]
- 105160072: probable calcium-binding protein CML45 [K02183]
- 105163316: calmodulin isoform X3 [K02183]
- 105163726: calmodulin [K02183]
- 105162741: calmodulin-7 [K02183]
- 105165316: calmodulin isoform X2 [K02183]
- 105167736: probable calcium-binding protein CML45 [K02183]
- 105177352: probable calcium-binding protein CML45 [K02183]
- 105170943: calmodulin-7 [K02183]
- 105170944: calmodulin-7 [K02183]
- 105178879: squidulin [K02183]
- 105168826: probable calcium-binding protein CML47 [K02183]
- 105165460: respiratory burst oxidase homolog protein C [K13447; EC 1.6.3.-, 1.11.1.-]
- 105173719: respiratory burst oxidase homolog protein E-like isoform X1 [K13447; EC 1.6.3.-, 1.11.1.-]
- 105161955: LOW QUALITY PROTEIN: respiratory burst oxidase homolog protein E [K13447; EC 1.6.3.-, 1.11.1.-]
- 105164049: respiratory burst oxidase homolog protein A [K13447; EC 1.6.3.-, 1.11.1.-]
- RBOHA (105158270): LOW QUALITY PROTEIN: respiratory burst oxidase homolog protein C [K13447; EC 1.6.3.-, 1.11.1.-]
- EPF1 (105167559): protein EPIDERMAL PATTERNING FACTOR 1 [K20729]
- 105158930: protein EPIDERMAL PATTERNING FACTOR 2 [K20729]
- 105160562: LRR receptor-like serine/threonine-protein kinase ERL1 isoform X2 [K20718; EC 2.7.11.1]
- 105155317: LOW QUALITY PROTEIN: LRR receptor-like serine/threonine-protein kinase ERECTA [K20718; EC 2.7.11.1]
- 105164605: LRR receptor-like serine/threonine-protein kinase ERECTA [K20718; EC 2.7.11.1]
- YDA (105164079): LOW QUALITY PROTEIN: mitogen-activated protein kinase kinase kinase YODA [K20717; EC 2.7.11.25]
- 105160460: mitogen-activated protein kinase kinase kinase YODA-like isoform X1 [K20717; EC 2.7.11.25]
- 105166689: mitogen-activated protein kinase kinase kinase YODA [K20717; EC 2.7.11.25]
- 105166727: transcription factor SPEECHLESS [K20558]
- SPCH (105160384): transcription factor SPEECHLESS-like [K20558]
